A KEGG organism pathway
Organism: Herpailurus yagouaroundi (jaguarundi) (Eukaryotes > Animals > Mammals > Carnivora)
The steps and any description are KEGG's general ones. This genome's genes are matched to them by orthology.

Interactions and regulation (reference wiring, genes placed by orthology)
- Key: -> activation, -| inhibition, => induced expression, =| repressed expression, --- binding, -+- dissociation, ..> indirect effect, -/- lost interaction, ... state change.
- CD80/CD86 -> CD28; CTLA4
- VEGFA -> FLT1
- ANGPT1 --- TEK
- 121021858 [MHC2] group (121021858 [MHC2], 121023070 [MHC2], 121026708 [MHC2], 121026710 [MHC2], 121026711 [MHC2], 121029254 [MHC2], 121029256 [MHC2], 121029263 [MHC2], 121029264 [MHC2], 121029266 [MHC2], 121029268 [MHC2], 121029269 [MHC2]) -> 121031448 [TRAV]/121028976 [TRBV]
- ITGAL/ITGB2 --- ICAM1
- TLR4/121026443 [TLR2]/121026463 [TLR2] -> JUN/FOS (indirect effect)
- TNFSF11 -> TNFRSF11A

Genes
- 121014135: cathepsin L [K01365; EC 3.4.22.15]
- CTSV (121014161): cathepsin L2 [K01365; EC 3.4.22.15]
- 121014190: cathepsin L [K01365; EC 3.4.22.15]
- 121014191: cathepsin L [K01365; EC 3.4.22.15]
- 121024295: cathepsin L [K01365; EC 3.4.22.15]
- 121026251: cathepsin L [K01365; EC 3.4.22.15]
- 121026350: cathepsin L [K01365; EC 3.4.22.15]
- 121026362: cathepsin L [K01365; EC 3.4.22.15]
- CTSK (121021051): cathepsin K [K01371; EC 3.4.22.38]
- 121020759: matrix metalloproteinase-1 (interstitial collagenase) [K01388; EC 3.4.24.7]
- 121020786: matrix metalloproteinase-1 (interstitial collagenase) [K01388; EC 3.4.24.7]
- 121020779: matrix metalloproteinase-3 (stromelysin 1, progelatinase) [K01394; EC 3.4.24.17]
- ATP6V1H (121038266): V-type proton ATPase subunit H isoform X1 [K02144]
- ATP6V1A (121036251): V-type proton ATPase catalytic subunit A [K02145; EC 7.1.2.2]
- ATP6V0D2 (121038033): V-type proton ATPase subunit d 2 [K02146]
- ATP6V0D1 (121045454): V-type proton ATPase subunit d 1 [K02146]
- ATP6V1B1 (121019276): V-type proton ATPase subunit B, kidney isoform [K02147]
- ATP6V1B2 (121039906): V-type proton ATPase subunit B, brain isoform [K02147]
- ATP6V1C1 (121042818): V-type proton ATPase subunit C 1 [K02148]
- ATP6V1C2 (121044095): V-type proton ATPase subunit C 2 isoform X1 [K02148]
- ATP6V1D (121031937): V-type proton ATPase subunit D isoform X1 [K02149]
- ATP6V1E2 (121016331): V-type proton ATPase subunit E 2 isoform X1 [K02150]
- ATP6V1E1 (121022068): V-type proton ATPase subunit E 1 [K02150]
- 121019090: V-type H+-transporting ATPase subunit F [K02151]
- ATP6V1F (121028368): V-type proton ATPase subunit F [K02151]
- ATP6V1G2 (121022356): V-type proton ATPase subunit G 2 isoform X1 [K02152]
- ATP6V1G3 (121022422): V-type proton ATPase subunit G 3 [K02152]
- ATP6V1G1 (121034879): V-type proton ATPase subunit G 1 [K02152]
- ATP6V0E1 (121011121): V-type proton ATPase subunit e 1 [K02153]
- ATP6V0E2 (121028133): V-type proton ATPase subunit e 2 [K02153]
- ATP6V0A2 (121010405): V-type proton ATPase 116 kDa subunit a2 isoform X1 [K02154]
- TCIRG1 (121023776): V-type proton ATPase 116 kDa subunit a3 [K02154]
- ATP6V0A4 (121028270): V-type proton ATPase 116 kDa subunit a [K02154]
- ATP6V0A1 (121045028): V-type proton ATPase 116 kDa subunit a1 isoform X1 [K02154]
- ATP6V0C (121019667): V-type proton ATPase 16 kDa proteolipid subunit [K02155]
- TNF (121022312): tumor necrosis factor [K03156]
- LTB (121022347): lymphotoxin-beta isoform X1 [K03157]
- ATP6V0B (121027000): V-type proton ATPase 21 kDa proteolipid subunit isoform X1 [K03661]
- ATP6AP1 (121025035): V-type proton ATPase subunit S1 [K03662]
- FOS (121032071): proto-oncogene c-Fos [K04379]
- IL1A (121044461): interleukin-1 alpha isoform X1 [K04383]
- JUN (121027214): transcription factor AP-1 [K04448]
- IL1B (121044460): interleukin-1 beta [K04519]
- IFNG (121041076): interferon gamma [K04687]
- FLT1 (121012786): vascular endothelial growth factor receptor 1 [K05096; EC 2.7.10.1]
- TEK (121034541): angiopoietin-1 receptor isoform X1 [K05121; EC 2.7.10.1]
- TNFRSF11A (121032689): tumor necrosis factor receptor superfamily member 11A [K05147]
- PTH (121018193): parathyroid hormone [K05261]
- IL6 (121028638): interleukin-6 isoform X1 [K05405]
- 121017092: C-C motif chemokine 3 [K05408]
- 121017093: C-C motif chemokine 3 [K05408]
- CD80 (121036277): T-lymphocyte activation antigen CD80 isoform X1 [K05412]
- CD86 (121036316): T-lymphocyte activation antigen CD86 isoform X1 [K05413]
- 121026736: interleukin 11 [K05417]
- 121026737: interleukin 11 [K05417]
- IL23A (121040925): interleukin-23 subunit alpha [K05426]
- CSF2 (121010878): granulocyte-macrophage colony-stimulating factor [K05427]
- IL15 (121029293): interleukin-15 [K05433]
- VEGFA (121029504): vascular endothelial growth factor A [K05448]
- CSF1 (121027641): macrophage colony-stimulating factor 1 isoform X1 [K05453]
- ANGPT1 (121042850): angiopoietin-1 isoform X1 [K05465]
- TNFSF11 (121013014): tumor necrosis factor ligand superfamily member 11 [K05473]
- TNFSF13 (121015991): tumor necrosis factor ligand superfamily member 13-like isoform X1 [K05475]
- TNFSF13B (121037725): tumor necrosis factor ligand superfamily member 13B [K05476]
- IL18 (121035384): interleukin-18 isoform X1 [K05482]
- IL17A (121029115): interleukin-17A [K05489]
- 121034414: C-X-C motif chemokine 1/2/3 [K05505]
- 121034424: C-X-C motif chemokine 1/2/3 [K05505]
- 121034449: C-X-C motif chemokine 1/2/3 [K05505]
- CXCL6 (121034467): C-X-C motif chemokine 6 [K05506]
- ITGAL (121022236): integrin alpha-L isoform X1 [K05718]
- ITGB2 (121035856): integrin beta-2 isoform X1 [K06464]
- CD28 (121030946): T-cell-specific surface glycoprotein CD28 [K06470]
- ICAM1 (121013964): intercellular adhesion molecule 1 isoform X1 [K06490]
- CTLA4 (121030948): cytotoxic T-lymphocyte-associated protein 4 [K06538]
- 121021858: HLA class II histocompatibility antigen, DR alpha chain [K06752]
- 121023070: HLA class II histocompatibility antigen, DR alpha chain-like [K06752]
- 121026708: DLA class II histocompatibility antigen, DR-1 beta chain-like [K06752]
- 121026710: HLA class II histocompatibility antigen, DR beta 5 chain-like [K06752]
- 121026711: DLA class II histocompatibility antigen, DR-1 beta chain-like [K06752]
- 121029254: DLA class II histocompatibility antigen, DR-1 beta chain-like [K06752]
- 121029256: HLA class II histocompatibility antigen, DO beta chain-like isoform X1 [K06752]
- 121029263: HLA class II histocompatibility antigen, DM beta chain isoform X1 [K06752]
- 121029264: HLA class II histocompatibility antigen, DM alpha chain [K06752]
- 121029266: HLA class II histocompatibility antigen, DO alpha chain [K06752]
- 121029268: HLA class II histocompatibility antigen, DP beta 1 chain [K06752]
- 121029269: LOW QUALITY PROTEIN: HLA class II histocompatibility antigen, DP alpha 1 chain [K06752]
- 121034438: interleukin 8 [K10030]
- CXCL8 (121034479): interleukin-8 [K10030]
- CXCL12 (121036956): stromal cell-derived factor 1 isoform X1 [K10031]
- 121026443: toll-like receptor 2 [K10159]
- 121026463: toll-like receptor 2 [K10159]
- TLR4 (121034896): toll-like receptor 4 isoform X1 [K10160]
- 121031448: T cell receptor alpha chain V region [K10784]
- 121028976: T-cell receptor beta chain V region [K10785]
- CCL5 (121017100): C-C motif chemokine 5 [K12499]
- TGFB1 (121018482): transforming growth factor beta-1 proprotein isoform X1 [K13375]
- TGFB2 (121020862): transforming growth factor beta-2 proprotein isoform X1 [K13376]
- TGFB3 (121032078): transforming growth factor beta-3 proprotein isoform X1 [K13377]
- ACP5 (121024453): tartrate-resistant acid phosphatase type 5 [K14379; EC 3.1.3.2]
- 121017130: C-C motif chemokine 2 [K14624]
- CCL20 (121014288): C-C motif chemokine 20 isoform X1 [K14625]

The pathway described above: Rheumatoid arthritis - Herpailurus yagouaroundi (jaguarundi)
KEGG pathway pyu05323
Class: Human Diseases > Immune disease
